Cell cycle organisation > mitosis and meiosis > sister chromatid separation > cohesin establishment > cohesin cofactor (WAPL)
Arabidopsis thaliana, MapMan bin assignment (PLAZA 5.0)

Identifier: 13.3.4.3.1
Parent bin: Cell cycle organisation > mitosis and meiosis > sister chromatid separation > cohesin establishment

Genes assigned to this bin (2):
- AT1G11060 (WAPL (Wings apart-like protein regulation of heterochromatin) protein)
- AT1G61030 (WAPL (Wings apart-like protein regulation of heterochromatin) protein)
